One subsystem of EMBL GEMs Ottowia thiooxydans DSM 14619, a genome-scale metabolic model of Ottowia thiooxydans DSM 14619: 86 reactions and 103 genes.
The model file names no subsystems; reactions are grouped by the subsystem or pathway that their identifiers have in BiGG, VMH, KEGG or MetaCyc, so a group may be only a fragment of its pathway.

1. 2hh24dd hydratase
   H2O + 2-Hydroxyhepta-2-4-dienedioate => 2,4-Dihydroxyhept-2-enedioate  (cytosol)
   Genes: WP_028601927.1

2. 2,4-dihydroxyhept-2-ene-1,7-dioic acid aldolase, EC 4.1.2.52
   2,4-Dihydroxyhept-2-enedioate => Pyruvate + Succinic semialdehyde  (cytosol)
   Genes: WP_028601928.1

3. Methylisocitrate lyase, EC 4.1.3.30
   Methylisocitrate <=> Pyruvate + Succinate  (cytosol)
   Genes: WP_028603518.1 or WP_028604183.1 or WP_028606103.1

4. 3-oxoacid CoA-transferase (Succinyl-CoA: 3-methylbutanoate)
   Succinyl-CoA + 3-Methylbutanoic acid <=> Succinate + Isovaleryl-CoA  (cytosol)
   Genes: WP_036593126.1

5. 4-methyl-2-oxopentaoate dehydrogenase (ferredoxin)
   4-Methyl-2-oxopentanoate + CoA + Ferredoxin (oxidized form 4:2) <=> CO2 + H+ + Isovaleryl-CoA + Ferredoxin (reduced form 4:2)  (cytosol)

6. 3-methyl-2-oxopentanoate dehydrogenase (ferredoxin)
   (S)-3-Methyl-2-oxopentanoate + CoA + Ferredoxin (oxidized form 4:2) <=> CO2 + H+ + 2-Methylbutanoyl-CoA + Ferredoxin (reduced form 4:2)  (cytosol)

7. 3-hydroxycinnamate hydroxylase, EC 1.14.13.127
   3-hydroxycinnamic acid + H+ + NADH + O2 => 2,3-dihydroxicinnamic acid + H2O + NAD+  (cytosol)
   Genes: WP_051235873.1

8. 2,3-dihydroxycinnamate 1,2-dioxygenase, EC 1.13.11.16
   2,3-dihydroxicinnamic acid + O2 => H+ + 2-hydroxy-6-ketononatrienedioate  (cytosol)
   Genes: WP_028601142.1

9. 2-hydroxy-6-ketononotrienedioate hydrolase, EC 3.7.1.14
   H2O + 2-hydroxy-6-ketononatrienedioate => Fumarate + H+ + 2-Oxopent-4-enoate  (cytosol)
   Genes: WP_051235858.1

10. 2-oxopent-4-enoate hydratase, EC 4.2.1.80
   H2O + 2-Oxopent-4-enoate => 4-Hydroxy-2-oxopentanoate  (cytosol)
   Genes: WP_028601927.1 or WP_028602362.1 or WP_028603204.1

11. 4-hydroxy-2-oxopentanoate aldolase, EC 4.1.3.39
   4-Hydroxy-2-oxopentanoate => Acetaldehyde + Pyruvate  (cytosol)
   Genes: WP_028602359.1

12. Aldehyde dehydrogenase (acetaldehyde, NAD), EC 1.2.1.5
   Acetaldehyde + H2O + NAD+ => Acetate + 2 H+ + NADH  (cytosol)
   Genes: WP_028601246.1 or WP_028602635.1 or WP_028604408.1 or WP_028605611.1 or WP_036593804.1 or WP_051236225.1

13. Aldehyde dehydrogenase (acetaldehyde, NADP), EC 1.2.1.5
   Acetaldehyde + H2O + NADP+ => Acetate + 2 H+ + NADPH  (cytosol)
   Genes: WP_028604408.1

14. 3-(3-hydroxy-phenyl)propionate hydroxylase, EC 1.14.13.127
   3-(3-hydroxy-phenyl)propionate + H+ + NADH + O2 => 3-(2,3-Dihydroxyphenyl)propanoate + H2O + NAD+  (cytosol)
   Genes: WP_051235873.1

15. 2,3-dihydroxypheylpropionate 1,2-dioxygenase, EC 1.13.11.16
   3-(2,3-Dihydroxyphenyl)propanoate + O2 => H+ + 2-Hydroxy-6-oxonona-2,4-diene-1,9-dioate  (cytosol)
   Genes: WP_028601142.1

16. 2-hydroxy-6-ketonona-2,4-dienedioic acid hydrolase, EC 3.7.1.14
   H2O + 2-Hydroxy-6-oxonona-2,4-diene-1,9-dioate => H+ + 2-Oxopent-4-enoate + Succinate  (cytosol)
   Genes: WP_051235858.1

17. 5-dehydro-D-gluconate reductase, EC 1.1.1.69
   5-Dehydro-D-gluconate + H+ + NADPH <=> D-Gluconate + NADP+  (cytosol)
   Genes: WP_028602929.1 or WP_028603127.1 or WP_028603657.1

18. Arabinose-5-phosphate isomerase, EC 5.3.1.13
   D-Ribulose 5-phosphate <=> D-Arabinose 5-phosphate  (cytosol)
   Genes: WP_028605026.1

19. N-acetylmuramate 6-phosphate hydrolase, EC 4.2.1.126
   N-acetylmuramate 6-phosphate + H2O => N-Acetyl-D-glucosamine 6-phosphate + D-Lactate  (cytosol)

20. N-acetylmannosamine 6-phosphate epimerase, EC 5.1.3.9
   N-Acetyl-D-mannosamine 6-phosphate <=> N-Acetyl-D-glucosamine 6-phosphate  (cytosol)

21. N-Acetylneuraminate lyase, EC 4.1.3.3
   N-Acetylneuraminate => N-Acetyl-D-mannosamine + Pyruvate  (cytosol)

22. N-acetyl-D-mannosamine kinase, EC 2.7.1.60
   N-Acetyl-D-mannosamine + ATP => N-Acetyl-D-mannosamine 6-phosphate + ADP + H+  (cytosol)
   Genes: WP_028606049.1

23. Alcohol dehydrogenase (methanol), EC 1.1.1.244
   Methanol + NAD+ <=> Formaldehyde + H+ + NADH  (cytosol)
   Genes: WP_028601395.1 or WP_028601452.1

24. Alcohol dehydrogenase (glycerol), EC 1.1.1.72
   D-Glyceraldehyde + H+ + NADH <=> Glycerol + NAD+  (cytosol)
   Genes: WP_028600888.1 or WP_028601452.1 or WP_028604141.1

25. Glycerol kinase, EC 2.7.1.30
   ATP + Glycerol => ADP + Glycerol 3-phosphate + H+  (cytosol)
   Genes: WP_028601658.1

26. Glycerol-3-phosphate dehydrogenase (NADP), EC 1.1.1.94
   Glycerol 3-phosphate + NADP+ <=> Dihydroxyacetone phosphate + H+ + NADPH  (cytosol)
   Genes: WP_028603170.1

27. Alcohol dehydrogenase (butanol), EC 1.1.1, 1.1.1.-
   NAD+ + Butanol <=> Butanal + H+ + NADH  (cytosol)
   Genes: WP_028601452.1

28. Aldehyde dehydrogenase (butanal, NAD)
   Butanal + H2O + NAD+ => Butyrate (n-C4:0) + 2 H+ + NADH  (cytosol)
   Genes: WP_036593804.1

29. Acetyl-CoA:butyrate-CoA transferase, EC 2.8.3.8
   Acetyl-CoA + Butyrate (n-C4:0) => Acetate + Butanoyl-CoA  (cytosol)
   Genes: (WP_028601231.1 and WP_028602517.1) or (WP_028604134.1 and WP_028604135.1)

30. Aldehyde dehydrogenase (phenylacetaldehyde, NAD), EC 1.2.1.5
   H2O + NAD+ + Phenylacetaldehyde <=> 2 H+ + NADH + Phenylacetic acid  (cytosol)
   Genes: WP_028602635.1 or WP_028603824.1

31. Phenylacetate-CoA ligase, EC 6.2.1.30
   ATP + CoA + Phenylacetic acid => AMP + Phenylacetyl-CoA + Diphosphate  (cytosol)
   Genes: WP_028602457.1 or WP_028603675.1 or WP_051237476.1

32. Ring 1,2-phenylacetyl-CoA epoxidase (NADPH)
   H+ + NADPH + O2 + Phenylacetyl-CoA => H2O + NADP+ + Ring 1,2-epoxyphenylacetyl-CoA  (cytosol)
   Genes: WP_028601903.1 and WP_028601904.1 and WP_028601907.1 and WP_051236155.1 and WP_051236157.1

33. Ring 1,2-epoxyphenylacetyl-CoA isomerase (oxepin-CoA forming)
   Ring 1,2-epoxyphenylacetyl-CoA <=> 2-oxepin-2(3H)-ylideneacetyl-CoA  (cytosol)
   Genes: WP_051236935.1

34. Oxepin-CoA hydrolase/ 3-oxo-5,6-dehydrosuberyl-CoA semialdehyde dehydrogenase (NADP+)
   2-oxepin-2(3H)-ylideneacetyl-CoA + 2 H2O + NADP+ => 3-oxo-5,6-dehydrosuberyl-CoA + 2 H+ + NADPH  (cytosol)
   Genes: WP_028602356.1 or WP_084652360.1

35. 3-oxo-5,6-dehydrosuberyl-CoA thiolase, EC 2.3.1.223
   3-oxo-5,6-dehydrosuberyl-CoA + CoA => 2,3-dehydroadipyl-CoA + Acetyl-CoA  (cytosol)
   Genes: WP_028602631.1 and WP_051236935.1

36. 2,3-dehydroadipyl-CoA hydratase, EC 4.2.1.17
   2,3-dehydroadipyl-CoA + H2O <=> (3S)-3-Hydroxyadipyl-CoA  (cytosol)
   Genes: WP_028602851.1 or WP_028603197.1 or WP_028603275.1

37. 3-hydroxyadipyl-CoA dehydrogenase (NAD+), EC 1.1.1.35
   (3S)-3-Hydroxyadipyl-CoA + NAD+ <=> H+ + NADH + 3-Oxoadipyl-CoA  (cytosol)
   Genes: WP_028605552.1

38. Acetyl-CoA:acetoacetyl-CoA transferase, EC 2.8.3.8
   Acetoacetate + Acetyl-CoA => Acetoacetyl-CoA + Acetate  (cytosol)
   Genes: WP_028604134.1 and WP_028604135.1

39. Acetyl-CoA:hexanoate-CoA transferase, EC 2.8.3.8
   Acetyl-CoA + Hexanoate (n-C6:0) => Acetate + Hexanoyl-CoA (n-C6:0CoA)  (cytosol)
   Genes: (WP_028601231.1 and WP_028602517.1) or (WP_028604134.1 and WP_028604135.1)

40. Aldehyde dehydrogenase (propanal, NADP)
   H2O + NADP+ + Propanal => 2 H+ + NADPH + Propionate (n-C3:0)  (cytosol)
   Genes: WP_028604408.1

41. Acetate-CoA ligase (ADP-forming), EC 6.2.1.13
   ATP + CoA + Propionate (n-C3:0) => ADP + Phosphate + Propanoyl-CoA  (cytosol)
   Genes: WP_028602839.1 or WP_028605344.1

42. 2-methylcitrate synthase, EC 2.3.3.5
   H2O + Oxaloacetate + Propanoyl-CoA => 2-Methylcitrate + CoA + H+  (cytosol)
   Genes: WP_028606106.1

43. 2-methylcitrate dehydratase, EC 4.2.1.79
   2-Methylcitrate => Cis-2-Methylaconitate + H2O  (cytosol)
   Genes: WP_084651599.1

44. 2-methylisocitrate dehydratase, EC 4.2.1.99
   Cis-2-Methylaconitate + H2O <=> Methylisocitrate  (cytosol)
   Genes: WP_028603102.1 or WP_028605887.1 or WP_028606105.1 or WP_084651306.1

45. Phosphate acetyltransferase, EC 2.3.1.8
   Phosphate + Propanoyl-CoA => CoA + Propanoyl phosphate  (cytosol)

46. Propionate kinase, EC 2.7.2.15
   ADP + Propanoyl phosphate <=> ATP + Propionate (n-C3:0)  (cytosol)
   Genes: WP_028604133.1

47. Allantoate amidohydrolase, EC 3.5.3.9
   Allantoate + 2 H+ + 2 H2O => CO2 + 2 Ammonium + (-)-Ureidoglycolate  (cytosol)
   Genes: WP_051235899.1

48. L-fucose isomerase, EC 5.3.1.3
   D Arabinose <=> D-Ribulose  (cytosol)
   Genes: WP_051236795.1

49. L-arabinose isomerase, EC 5.3.1.4
   L-Arabinose <=> L-Ribulose  (cytosol)

50. L-ribulokinase (L-ribulose), EC 2.7.1.16
   ATP + L-Ribulose => ADP + H+ + L-Ribulose 5-phosphate  (cytosol)

51. L-ribulose-phosphate 4-epimerase, EC 5.1.3.4
   L-Ribulose 5-phosphate <=> D-Xylulose 5-phosphate  (cytosol)
   Genes: WP_051236555.1

52. 3,5-cyclic-nucleotide phosphodiesterase
   H2O + Cyclic diguanosine monophosphate => H+ + 5-Phosphoguanylyl(3->5)guanosine  (cytosol)
   Genes: WP_003132006.1 or WP_028603162.1 or WP_028605917.1 or WP_084652332.1

53. Cytidine hydrolase, EC 3.2.2.8
   Cytidine + H2O => Cytosine + D-Ribose  (cytosol)

54. Ribokinase, EC 2.7.1.15
   ATP + D-Ribose => ADP + H+ + Alpha-D-Ribose 5-phosphate  (cytosol)

55. Beta-fructofuranosidase, EC 3.2.1.26
   H2O + Sucrose 6-phosphate => D-Fructose + D-Glucose 6-phosphate  (cytosol)

56. Hexokinase (D-fructose:ATP), EC 2.7.1.4
   ATP + D-Fructose => ADP + D-Fructose 6-phosphate + H+  (cytosol)
   Genes: WP_028602239.1

57. Xylose isomerase, EC 5.3.1.5
   D-Glucose <=> D-Fructose  (cytosol)

58. Formyl-CoA Transferase, EC 2.8.3.16
   Formyl-CoA + Oxalate <=> Formate + Oxalyl-CoA  (cytosol)
   Genes: WP_028602506.1 or WP_051236569.1

59. Glycerol-2-phosphate phosphatase, EC 3.1.3.19
   Glycerol 2-phosphate + H2O => Glycerol + Phosphate  (cytosol)
   Genes: WP_051235832.1

60. Galactarate dehydratase, EC 4.2.1.42
   D-Galactarate => 5-Dehydro-4-deoxy-D-glucarate + H2O  (cytosol)
   Genes: WP_028604453.1

61. 5-dehydro-4-deoxyglucarate aldolase, EC 4.1.2.20
   5-Dehydro-4-deoxy-D-glucarate => 2-Hydroxy-3-oxopropanoate + Pyruvate  (cytosol)
   Genes: WP_028605700.1

62. Hydroxypyruvate isomerase, EC 5.3.1.22
   Hydroxypyruvate <=> 2-Hydroxy-3-oxopropanoate  (cytosol)
   Genes: WP_028602799.1

63. Tartronate semialdehyde reductase, EC 1.1.1.60
   2-Hydroxy-3-oxopropanoate + H+ + NADH <=> (R)-Glycerate + NAD+  (cytosol)
   Genes: WP_028601940.1 or WP_051237449.1

64. Galactokinase, EC 2.7.1.6
   ATP + D-Galactose <=> ADP + Alpha-D-Galactose 1-phosphate + H+  (cytosol)

65. UDPglucose--hexose-1-phosphate uridylyltransferase, EC 2.7.7.12
   Alpha-D-Galactose 1-phosphate + UDPglucose <=> D-Glucose 1-phosphate + UDPgalactose  (cytosol)

66. UDPglucose 4-epimerase, EC 5.1.3.2
   UDPglucose <=> UDPgalactose  (cytosol)
   Genes: WP_028602232.1 or WP_028603589.1 or WP_028604269.1 or WP_028604273.1 or WP_028604663.1

67. Glucarate dehydratase, EC 4.2.1.40
   D-Glucarate => 5-Dehydro-4-deoxy-D-glucarate + H2O  (cytosol)
   Genes: WP_028604449.1 or WP_028604452.1

68. Hydroxypyruvate reductase (NADH), EC 1.1.1.81
   H+ + Hydroxypyruvate + NADH => (R)-Glycerate + NAD+  (cytosol)
   Genes: WP_028602206.1 or WP_028602222.1 or WP_028602436.1 or WP_028602895.1 or WP_036596638.1 or WP_051237416.1

69. Hydroxypyruvate reductase (NADPH), EC 1.1.1.81
   H+ + Hydroxypyruvate + NADPH => (R)-Glycerate + NADP+  (cytosol)
   Genes: WP_028602206.1 or WP_028602222.1 or WP_051237416.1

70. Ketoinositol reductase
   Myo-Inositol + NADP+ <=> H+ + NADPH + 2-Inosose  (cytosol)
   Genes: WP_028602326.1

71. B-galactosidase, EC 3.2.1.23
   H2O + Lactose => D-Galactose + D-Glucose  (periplasm)

72. Lactaldehyde dehydrogenase, EC 1.2.1.22
   H2O + L-Lactaldehyde + NAD+ => 2 H+ + L-Lactate + NADH  (cytosol)
   Genes: WP_028604141.1 or WP_028604408.1 or WP_036593804.1

73. Lacaldehyde reductase (S-propane-1,2-diol forming), EC 1.1.1.77
   H+ + L-Lactaldehyde + NADH <=> (S)-Propane-1,2-diol + NAD+  (cytosol)
   Genes: WP_036595995.1 or WP_051237105.1

74. Malate decarboxylating oxidoreductase (decarboxylating), EC 1.1.1.83
   D-Malate + NAD+ => CO2 + NADH + Pyruvate  (cytosol)
   Genes: WP_028604511.1

75. Methylmalonyl-CoA mutase
   Succinyl-CoA => (S)-Methylmalonyl-CoA  (cytosol)
   Genes: WP_028602314.1

76. Methylmalonyl-CoA epimerase, EC 5.1.99.1
   (R)-Methylmalonyl-CoA <=> (S)-Methylmalonyl-CoA  (cytosol)
   Genes: WP_028602303.1 or WP_028605509.1

77. Methylmalonyl-CoA mutase, EC 5.4.99.2
   Succinyl-CoA => (R)-Methylmalonyl-CoA  (cytosol)
   Genes: WP_028602314.1

78. Phosphoglycolate phosphatase, EC 3.1.3.18
   2-Phosphoglycolate + H2O => Glycolate + Phosphate  (cytosol)
   Genes: WP_028604799.1

79. Glycolate oxidase
   Glycolate + Ubiquinone-8 => Glyoxylate + Ubiquinol-8  (cytosol)
   Genes: (WP_028601706.1 and WP_028604725.1) or (WP_028601706.1 and WP_028604724.1 and WP_028604725.1)

80. Glycolate oxidase
   Glycolate + Menaquinone 8 => Glyoxylate + Menaquinol 8  (cytosol)
   Genes: (WP_028601706.1 and WP_028604725.1) or (WP_028601706.1 and WP_028604724.1 and WP_028604725.1)

81. Glycolate oxidase
   2-Demethylmenaquinone 8 + Glycolate => 2-Demethylmenaquinol 8 + Glyoxylate  (cytosol)
   Genes: (WP_028601706.1 and WP_028604725.1) or (WP_028601706.1 and WP_028604724.1 and WP_028604725.1)

82. Phosphomannomutase, EC 5.4.2.8
   D-Mannose 1-phosphate <=> D-Mannose 6-phosphate  (cytosol)
   Genes: WP_028603916.1

83. Taurine dioxygenase, EC 1.14.11.17
   2-Oxoglutarate + O2 + Taurine => Aminoacetaldehyde + CO2 + H+ + Sulfite + Succinate  (cytosol)
   Genes: WP_028602358.1 or WP_051237577.1

84. Alpha,alpha-trehalase, EC 3.2.1.28
   H2O + Trehalose => 2 D-Glucose  (cytosol)

85. Xylose isomerase, EC 5.3.1.5
   D-Xylose <=> D-Xylulose  (cytosol)

86. Xylulokinase, EC 2.7.1.17
   ATP + D-Xylulose => ADP + H+ + D-Xylulose 5-phosphate  (cytosol)
   Genes: WP_028605798.1

Subsystem: Alternate Carbon Metabolism